Organism: Trifolium pratense
Source: MapMan bin assignment (PLAZA 5.0)

Hydroxymethyltransferase (3):
TPR.G2077, TPR.G25378, TPR.G32959

MapMan bin: Amino acid metabolism > biosynthesis > serine family > glycine
Identifier: 4.1.4.3
Parent bin: Amino acid metabolism > biosynthesis > serine family
Child terms with annotated genes: Amino acid metabolism > biosynthesis > serine family > glycine > serine hydroxymethyltransferase (SHM) (3)
